Pathway: Pantothenate and CoA biosynthesis - Muscardinus avellanarius (hazel dormouse)
KEGG pathway mave00770
Organism: Muscardinus avellanarius (hazel dormouse)
Derived from the reference map by orthology, which does not show that the pathway is active here.
Only part of this genome's gene assignments is listed here.
Class: Metabolism > Metabolism of cofactors and vitamins

Reactions
(R)-4'-Phosphopantothenoyl-L-cysteine => Pantetheine 4'-phosphate. (R)-4'-Phosphopantothenoyl-L-cysteine <=> Pantetheine 4'-phosphate + CO2 (R03269, EC 4.1.1.36). Catalysed by phosphopantothenoylcysteine decarboxylase: PPCDC (308260968).
Pantetheine 4'-phosphate <=> Dephospho-CoA. Dephospho-CoA + H2O <=> Pantetheine 4'-phosphate + AMP (R03036, EC 3.6.1.9). Catalysed by ectonucleotide pyrophosphatase/phosphodiesterase family member 1/3: ENPP3 (308266094), ENPP1 (308266504), LOC308278928 (308278928).
3-Ureidopropionate => beta-Alanine. 3-Ureidopropionate + H2O <=> beta-Alanine + CO2 + Ammonia (R00905, EC 3.5.1.6). Catalysed by beta-ureidopropionase: UPB1 (308277928).
Pantetheine => Pantothenate. Pantetheine + H2O <=> Pantothenate + Cysteamine (R02973, EC 3.5.1.92). Catalysed by pantetheine hydrolase: VNN2 (308266300).
